Protein homeostasis > proteolysis > metallopeptidase activities > carboxypeptidase activities > M14-class carboxypeptidase (SOL)
Panicum hallii, MapMan bin assignment (PLAZA 5.0)

Identifier: 19.4.5.7.2
Parent bin: Protein homeostasis > proteolysis > metallopeptidase activities > carboxypeptidase activities

Genes assigned to this bin (1):
- Pahal.4G329400
